GMP biosynthesis in Crenobacter luteus

Class: Purine metabolism. Proteins placed by automatic annotation (unreviewed entries).

Sub-pathway: GMP from XMP (L-Gln route)
Step 1 of 1: GMP synthase (glutamine-hydrolyzing) (EC 6.3.5.2). Genes: guaA (AVW16_10170, A0A165FBU5)
  XMP + L-glutamine + ATP + H2O = GMP + L-glutamate + AMP + diphosphate + 2 H(+) [RHEA:11680]
